KDO(2)-lipid A biosynthesis in Tepidimonas taiwanensis

Class: Glycolipid biosynthesis. Proteins placed by automatic annotation (unreviewed entries).

Other members. Genes: acpP (Ttaiw_00235, A0A554XEB5)
